Pathway: Arginine biosynthesis - Shewanella sp. FDAARGOS_354
KEGG pathway shf00220
Organism: Shewanella sp. FDAARGOS_354 (Prokaryotes > Bacteria > other Gammaproteobacteria > Shewanella)
Projected from a reference pathway through KEGG orthologs, so not all of it need apply to this organism.
Class: Metabolism > Amino acid metabolism

Arginine biosynthesis, ornithine => arginine (module M00844, complete in this genome):
1) Carbamoyl phosphate + L-Ornithine => L-Citrulline. Carbamoyl phosphate + L-Ornithine <=> Orthophosphate + L-Citrulline (R01398, EC 2.1.3.3). Catalysed by ornithine carbamoyltransferase: CEQ32_17500.
2) L-Citrulline + L-Aspartate => N-(L-Arginino)succinate. ATP + L-Citrulline + L-Aspartate <=> AMP + Diphosphate + N-(L-Arginino)succinate (R01954, EC 6.3.4.5). Catalysed by argininosuccinate synthase: CEQ32_17505.
3) N-(L-Arginino)succinate => L-Arginine + Fumarate. N-(L-Arginino)succinate <=> Fumarate + L-Arginine (R01086, EC 4.3.2.1). Catalysed by argininosuccinate lyase: CEQ32_17510.

Arginine biosynthesis, glutamate => acetylcitrulline => arginine (module M00845, partly present):
1) L-Glutamate => N-Acetyl-L-glutamate. Acetyl-CoA + L-Glutamate <=> CoA + N-Acetyl-L-glutamate (R00259, EC 2.3.1.1). Catalysed by amino-acid N-acetyltransferase: CEQ32_18545.
2) N-Acetyl-L-glutamate => N-Acetyl-L-glutamate 5-phosphate. ATP + N-Acetyl-L-glutamate <=> ADP + N-Acetyl-L-glutamate 5-phosphate (R02649, EC 2.7.2.8). Catalysed by acetylglutamate kinase: argB (CEQ32_17495).
3) N-Acetyl-L-glutamate 5-phosphate => N-Acetyl-L-glutamate 5-semialdehyde. N-Acetyl-L-glutamate 5-semialdehyde + Orthophosphate + NADP+ <=> N-Acetyl-L-glutamate 5-phosphate + NADPH + H+ (R03443, EC 1.2.1.38). Catalysed by N-acetyl-gamma-glutamyl-phosphate reductase: CEQ32_17490.
4) N-Acetyl-L-glutamate 5-semialdehyde => N-Acetylornithine. N-Acetylornithine + 2-Oxoglutarate <=> N-Acetyl-L-glutamate 5-semialdehyde + L-Glutamate (R02283, EC 2.6.1.11). Catalysed by acetylornithine/N-succinyldiaminopimelate aminotransferase: CEQ32_13025.
5) N-Acetylornithine + Carbamoyl phosphate => N-Acetyl-L-citrulline. Reaction R07245. No gene is listed for this step.
6) N-Acetyl-L-citrulline => L-Citrulline. Reaction R09107. No gene is listed for this step.
7) L-Citrulline + L-Aspartate => N-(L-Arginino)succinate. Reaction R01954 (CEQ32_17505), as in step 2 of module M00844.
8) N-(L-Arginino)succinate => L-Arginine + Fumarate. Reaction R01086 (CEQ32_17510), as in step 3 of module M00844.

Ornithine-ammonia cycle (module M00978, partly present):
1) Ammonia => L-Glutamine. ATP + L-Glutamate + Ammonia <=> ADP + Orthophosphate + L-Glutamine (R00253, EC 6.3.1.2). Catalysed by glutamine synthetase: CEQ32_09595, glnA (CEQ32_17945).
2) L-Glutamine => Carbamoyl phosphate. 2 ATP + L-Glutamine + HCO3- + H2O <=> 2 ADP + Orthophosphate + L-Glutamate + Carbamoyl phosphate (R00575, EC 6.3.5.5). Catalysed by carbamoyl-phosphate synthase large subunit: carB (CEQ32_10875); carbamoyl-phosphate synthase small subunit: CEQ32_10880.
3) Carbamoyl phosphate => L-Citrulline. Reaction R01398 (CEQ32_17500), as in step 1 of module M00844.
4) L-Citrulline => N-(L-Arginino)succinate. Reaction R01954 (CEQ32_17505), as in step 2 of module M00844.
5) N-(L-Arginino)succinate => L-Arginine. Reaction R01086 (CEQ32_17510), as in step 3 of module M00844.
6) L-Arginine => CO2 + Ammonia. Reaction R13308. No gene is listed for this step.

Further reactions:
L-Glutamate <=> Ammonia. L-Glutamate + NAD+ + H2O <=> 2-Oxoglutarate + Ammonia + NADH + H+ (R00243, EC 1.4.1.2). Catalysed by glutamate dehydrogenase: CEQ32_03205.
L-Glutamine => Ammonia. L-Glutamine + H2O <=> L-Glutamate + Ammonia (R00256, EC 3.5.1.2, 6.3.5.5). Catalysed by glutaminase: CEQ32_22285; carbamoyl-phosphate synthase large subunit: carB; carbamoyl-phosphate synthase small subunit: CEQ32_10880.
2-Oxoglutarate => L-Glutamate. L-Alanine + 2-Oxoglutarate <=> Pyruvate + L-Glutamate (R00258, EC 2.6.1.2). Catalysed by alanine-synthesizing transaminase: CEQ32_05230.
2-Oxoglutarate => L-Glutamate. L-Aspartate + 2-Oxoglutarate <=> Oxaloacetate + L-Glutamate (R00355, EC 2.6.1.1). Catalysed by aspartate aminotransferase: CEQ32_04880.

Compounds on the reference map, across all species:
CO2; Ammonia; L-Glutamate; 2-Oxoglutarate; L-Aspartate; L-Arginine; L-Glutamine; L-Ornithine; Urea; Fumarate; Carbamoyl phosphate; HCO3-; L-Citrulline; N-Acetylornithine; N-Acetyl-L-glutamate; Urea-1-carboxylate; N-Acetyl-L-glutamate 5-semialdehyde; N-(L-Arginino)succinate; N-Acetyl-L-glutamate 5-phosphate; N-Acetyl-L-citrulline; LysW-L-glutamate; LysW-L-glutamyl 5-phosphate; LysW-L-glutamate 5-semialdehyde; LysW-L-ornithine

Modules complete in this genome:
Arginine biosynthesis, ornithine => arginine (M00844)

Related pathways:
Citrate cycle (TCA cycle); Pyrimidine metabolism; Alanine, aspartate and glutamate metabolism; Arginine and proline metabolism; D-Amino acid metabolism; Nitrogen metabolism
